Pathway: beta-Lactam resistance - Microcystis panniformis
KEGG pathway mpk01501
Organism: Microcystis panniformis (Prokaryotes > Bacteria > Cyanobacteriota > Microcystis)
Derived from the reference map by orthology, which does not show that the pathway is active here.
Class: Human Diseases > Drug resistance: antimicrobial

Interactions and regulation (reference wiring, genes placed by orthology)
VL20_4751 [penP] inhibits beta-Lactam antibiotics.
beta-Lactam antibiotics inhibits VL20_5612 [mrcA], VL20_5044 [mrdA] and VL20_1274 [ftsI].
beta-Lactam antibiotics indirectly activates VL20_583 [ampG].

Genes
VL20_583: AmpG permease [K08218]
VL20_4751: Beta-lactamase [K17836; EC 3.5.2.6]
VL20_5612: Multimodular transpeptidase-transglycosylase [K05366; EC 2.4.99.28, 3.4.16.4]
VL20_5044: Cell division protein FtsI [K05515; EC 3.4.16.4]
VL20_1274: Cell division protein FtsI [K03587; EC 3.4.16.4]
